Coenzyme F0 biosynthesis in Dietzia timorensis

Class: Cofactor biosynthesis. Proteins placed by automatic annotation (unreviewed entries).

Member: 5-amino-6-(D-ribitylamino)uracil--L-tyrosine 4-hydroxyphenyl transferase (EC 2.5.1.147); 7,8-didemethyl-8-hydroxy-5-deazariboflavin synthase (EC 4.3.1.32). Genes: BJL86_2044 (A0A173LMQ8)
  5-amino-6-(D-ribitylamino)uracil + L-tyrosine + S-adenosyl-L-methionine = 5-amino-5-(4-hydroxybenzyl)-6-(D-ribitylimino)-5,6-dihydrouracil + 2-iminoacetate + 5'-deoxyadenosine + L-methionine + H(+) [RHEA:55200]
  5-amino-5-(4-hydroxybenzyl)-6-(D-ribitylimino)-5,6-dihydrouracil + S-adenosyl-L-methionine = 7,8-didemethyl-8-hydroxy-5-deazariboflavin + 5'-deoxyadenosine + L-methionine + NH4(+) + H(+) [RHEA:55204]
